Organism: Rattus norvegicus (translated from human by orthology)

Regulation collected from pathway and interaction resources:
Binding partners, no direction known: A6IXY6 [HINT, HuRI; PMID 33961781]

Target: A0A0G2JWM6
Identifier: A0A0G2JWM6